Organism: Mesorhizobium tamadayense. Proteins placed by automatic annotation (unreviewed entries).

Sub-pathway: L-tryptophan from chorismate
Step 1 of 5: anthranilate synthase (EC 4.1.3.27). Genes: EH240_35855 (A0A3P3EPQ8)
  chorismate + L-glutamine = anthranilate + pyruvate + L-glutamate + H(+) [RHEA:21732]
Step 2 of 5: anthranilate phosphoribosyltransferase (EC 2.4.2.18). Genes: trpD (EH240_18640, A0A3P3FLN4)
  N-(5-phospho-beta-D-ribosyl)anthranilate + diphosphate = 5-phospho-alpha-D-ribose 1-diphosphate + anthranilate [RHEA:11768]
Step 3 of 5: phosphoribosylanthranilate isomerase (EC 5.3.1.24). Genes: trpF (EH240_28660, A0A3P3F6B9)
  N-(5-phospho-beta-D-ribosyl)anthranilate = 1-(2-carboxyphenylamino)-1-deoxy-D-ribulose 5-phosphate [RHEA:21540]
Step 4 of 5: indole-3-glycerol-phosphate synthase (EC 4.1.1.48). Genes: trpC (EH240_18635, A0A3P3FLP1)
  1-(2-carboxyphenylamino)-1-deoxy-D-ribulose 5-phosphate + H(+) = (1S,2R)-1-C-(indol-3-yl)glycerol 3-phosphate + CO2 + H2O [RHEA:23476]
Step 5 of 5: tryptophan synthase (EC 4.2.1.20). Genes: trpB (EH240_28665, A0A3P3F541), trpA (EH240_28670, A0A3P3F672)
  (1S,2R)-1-C-(indol-3-yl)glycerol 3-phosphate + L-serine = D-glyceraldehyde 3-phosphate + L-tryptophan + H2O [RHEA:10532]

Pathway: L-tryptophan biosynthesis (amino-acid biosynthesis) in Mesorhizobium tamadayense.
